ecModel_batch_curated (Yeast-Species-GEMs, ec_Dekkera_bruxellensis_GEM): Fatty acid degradation
Organism: Brettanomyces bruxellensis
119 reactions and 12 genes.

- 3-oxooctadecanoyl-CoA + CoA → acetyl-CoA + palmitoyl-CoA in the peroxisome. acetyl-CoA C-acyltransferase (palmitoyl-CoA) (EC 2.3.1.16), encoded by A0A3F2Y7V7_DEKBR.
- oxygen + palmitoyl-CoA → hexadec-2-enoyl-CoA + hydrogen peroxide in the peroxisome. acyl-CoA oxidase (hexadecanoyl-CoA) (EC 1.3.3.6), encoded by A0A3F2XZM1_DEKBR.
- 3-oxohexacosanoyl-CoA + CoA → acetyl-CoA + tetracosanoyl-CoA in the peroxisome. acetyl-CoA C-acyltransferase (tetracosanoyl-CoA) (EC 2.3.1.16), encoded by A0A3F2Y7V7_DEKBR.
- oxygen + tetracosanoyl-CoA → hydrogen peroxide + trans-tetracos-2-enoyl-CoA in the peroxisome. acyl-CoA oxidase (tetracosanoyl-CoA) (EC 1.3.3.6), encoded by A0A3F2XZM1_DEKBR.
- 3-oxopalmitoyl-CoA + CoA → acetyl-CoA + myristoyl-CoA in the peroxisome. acetyl-CoA C-acyltransferase (myristoyl-CoA) (EC 2.3.1.16), encoded by A0A3F2Y7V7_DEKBR.
- myristoyl-CoA + oxygen → hydrogen peroxide + trans-tetradec-2-enoyl-CoA in the peroxisome. acyl-CoA oxidase (tetradecanoyl-CoA) (EC 1.3.3.6), encoded by A0A3F2XZM1_DEKBR.
- 3-oxotetradecanoyl-CoA + CoA → acetyl-CoA + lauroyl-CoA in the peroxisome. acetyl-CoA C-acyltransferase (lauroyl-CoA) (EC 2.3.1.16), encoded by A0A3F2Y7V7_DEKBR.
- lauroyl-CoA + oxygen → hydrogen peroxide + trans-dodec-2-enoyl-CoA in the peroxisome. acyl-CoA oxidase (dodecanoyl-CoA) (EC 1.3.3.6), encoded by A0A3F2XZM1_DEKBR.
- 3-oxodecanoyl-CoA + CoA → acetyl-CoA + octanoyl-CoA in the peroxisome. acetyl-CoA C-acyltransferase (octanoyl-CoA) (EC 2.3.1.16), encoded by A0A3F2Y7V7_DEKBR.
- octanoyl-CoA + oxygen → hydrogen peroxide + trans-oct-2-enoyl-CoA in the peroxisome. acyl-CoA oxidase (octanoyl-CoA) (EC 1.3.3.6), encoded by A0A3F2XZM1_DEKBR.
- 3-oxolauroyl-CoA + CoA → acetyl-CoA + decanoyl-CoA in the peroxisome. acetyl-CoA C-acyltransferase (decanoyl-CoA) (EC 2.3.1.16), encoded by A0A3F2Y7V7_DEKBR.
- decanoyl-CoA + oxygen → hydrogen peroxide + trans-dec-2-enoyl-CoA in the peroxisome. acyl-CoA oxidase (decanoyl-CoA) (EC 1.3.3.6), encoded by A0A3F2XZM1_DEKBR.
- hexacosanoyl-CoA + oxygen → hydrogen peroxide + trans-hexacos-2-enoyl-CoA in the peroxisome. acyl-CoA oxidase (hexacosanoyl-CoA) (EC 1.3.3.6), encoded by A0A3F2XZM1_DEKBR.
- acetaldehyde + H+ + NADH → ethanol + NAD in the mitochondrion. mitochondrial alcohol dehydrogenase (EC 1.1.1.1), encoded by A0A3F2XYU1_DEKBR or A0A3F2Y544_DEKBR or A0A3F2Y1W9_DEKBR.
- 2-methylbutanal + H+ + NADH → 2-methylbutanol + NAD in the mitochondrion. aldehyde dehydrogenase (2-methylbutanol, NAD) (EC 1.1.1.1), encoded by A0A3F2XYU1_DEKBR or A0A3F2Y544_DEKBR or A0A3F2Y1W9_DEKBR.
- H+ + NADH + phenylacetaldehyde → 2-phenylethanol + NAD in the mitochondrion. aldehyde dehydrogenase (2-phenylethanol, NAD) (EC 1.1.1.1), encoded by A0A3F2XYU1_DEKBR or A0A3F2Y544_DEKBR or A0A3F2Y1W9_DEKBR.
- acetaldehyde + H2O + NAD → acetate + 2 H+ + NADH in the mitochondrion. aldehyde dehydrogenase (acetylaldehyde, NAD) (EC 1.2.1.5), encoded by Dekkera_bruxellensis@Seq_1901 or A0A3F2Y088_DEKBR or Dekkera_bruxellensis@Seq_5334.
- acetaldehyde + H2O + NADP(+) → acetate + 2 H+ + NADPH in the mitochondrion. aldehyde dehydrogenase (acetylaldehyde, NADP) (EC 1.2.1.5), encoded by Dekkera_bruxellensis@Seq_1901 or A0A3F2Y088_DEKBR or Dekkera_bruxellensis@Seq_5334.
- H2O + indol-3-ylacetaldehyde + NAD → 2 H+ + indole-3-acetate + NADH in the mitochondrion. aldehyde dehydrogenase (indole-3-acetaldehyde, NAD) (EC 1.2.1.5), encoded by Dekkera_bruxellensis@Seq_1901 or A0A3F2Y088_DEKBR or Dekkera_bruxellensis@Seq_5334.
- H2O + indol-3-ylacetaldehyde + NADP(+) → 2 H+ + indole-3-acetate + NADPH in the cytoplasm. aldehyde dehydrogenase (indole-3-acetaldehyde, NADP) (EC 1.2.1.4), encoded by Dekkera_bruxellensis@Seq_1901 or A0A3F2Y088_DEKBR or Dekkera_bruxellensis@Seq_5334.
- H2O + indol-3-ylacetaldehyde + NADP(+) → 2 H+ + indole-3-acetate + NADPH in the mitochondrion. aldehyde dehydrogenase (indole-3-acetaldehyde, NADP) (EC 1.2.1.5), encoded by Dekkera_bruxellensis@Seq_1901 or A0A3F2Y088_DEKBR or Dekkera_bruxellensis@Seq_5334.
- 3-methylbutanal + H+ + NADH → isoamylol + NAD in the mitochondrion. aldehyde dehydrogenase (isoamyl alcohol, NAD) (EC 1.1.1.1), encoded by A0A3F2XYU1_DEKBR or A0A3F2Y544_DEKBR or A0A3F2Y1W9_DEKBR.
- H+ + isobutyraldehyde + NADH → isobutanol + NAD in the mitochondrion. aldehyde dehydrogenase (isobutyl alcohol, NAD) (EC 1.1.1.1), encoded by A0A3F2XYU1_DEKBR or A0A3F2Y544_DEKBR or A0A3F2Y1W9_DEKBR.
- H+ + indol-3-ylacetaldehyde + NADH → NAD + tryptophol in the mitochondrion. aldehyde dehydrogenase (tryptophol, NAD) (EC 1.1.1.1), encoded by A0A3F2XYU1_DEKBR or A0A3F2Y544_DEKBR or A0A3F2Y1W9_DEKBR.
- 4-aminobutanal + H2O + NAD → gamma-aminobutyrate + 2 H+ + NADH in the mitochondrion. Aminobutyraldehyde dehydrogenase (EC 1.2.1.5), encoded by Dekkera_bruxellensis@Seq_1901 or A0A3F2Y088_DEKBR or Dekkera_bruxellensis@Seq_5334.
- oxygen + palmitoleoyl-CoA(4-) → hydrogen peroxide + trans-2,cis-9-hexadecadienoyl-CoA in the peroxisome. acyl-CoA oxidase (palmitoleoyl-CoA) (EC 1.3.3.6), encoded by A0A3F2XZM1_DEKBR.
- oleoyl-CoA + oxygen → hydrogen peroxide + trans-2,cis-9-octadecadienoyl-CoA in the peroxisome. acyl-CoA oxidase (oleoyl-CoA) (EC 1.3.3.6), encoded by A0A3F2XZM1_DEKBR.
- CoA + acetoacetyl-CoA → 2 acetyl-CoA in the peroxisome. acetyl-CoA C-acyltransferase (acetyl-CoA) (EC 2.3.1.16), encoded by A0A3F2Y7V7_DEKBR.
- CoA + 3-oxohexanoyl-CoA → acetyl-CoA + butanoyl-CoA in the peroxisome. acetyl-CoA C-acyltransferase (butanoyl-CoA) (EC 2.3.1.16), encoded by A0A3F2Y7V7_DEKBR.
- oxygen + butanoyl-CoA → hydrogen peroxide + but-2-enoyl-CoA in the peroxisome. acyl-CoA oxidase (butanoyl-CoA) (EC 1.3.3.6), encoded by A0A3F2XZM1_DEKBR.
- CoA + 3-oxooctanoyl-CoA → acetyl-CoA + hexanoyl-CoA in the peroxisome. acetyl-CoA C-acyltransferase (hexanoyl-CoA) (EC 2.3.1.16), encoded by A0A3F2Y7V7_DEKBR.
- oxygen + hexanoyl-CoA → hydrogen peroxide + trans-hex-2-enoyl-CoA in the peroxisome. acyl-CoA oxidase (hexanoyl-CoA) (EC 1.3.3.6), encoded by A0A3F2XZM1_DEKBR.
- CoA + 3-oxoicosanoyl-CoA → acetyl-CoA + stearoyl-CoA in the peroxisome. acetyl-CoA C-acyltransferase (stearoyl-CoA) (EC 2.3.1.16), encoded by A0A3F2Y7V7_DEKBR.
- oxygen + stearoyl-CoA → hydrogen peroxide + trans-octadec-2-enoyl-CoA in the peroxisome. acyl-CoA oxidase (octadecanoyl-CoA) (EC 1.3.3.6), encoded by A0A3F2XZM1_DEKBR.
- CoA + 3-oxodocosanoyl-CoA → acetyl-CoA + icosanoyl-CoA in the peroxisome. acetyl-CoA C-acyltransferase (icosanoyl-CoA) (EC 2.3.1.16), encoded by A0A3F2Y7V7_DEKBR.
- oxygen + icosanoyl-CoA → hydrogen peroxide + trans-icos-2-enoyl-CoA in the peroxisome. acyl-CoA oxidase (icosanoyl-CoA) (EC 1.3.3.6), encoded by A0A3F2XZM1_DEKBR.
- CoA + 3-oxotetracosanoyl-CoA → acetyl-CoA + docosanoyl-CoA in the peroxisome. acetyl-CoA C-acyltransferase (docosanoyl-CoA) (EC 2.3.1.16), encoded by A0A3F2Y7V7_DEKBR.
- oxygen + docosanoyl-CoA → hydrogen peroxide + trans-docos-2-enoyl-CoA in the peroxisome. acyl-CoA oxidase (docosanoyl-CoA) (EC 1.3.3.6), encoded by A0A3F2XZM1_DEKBR.
- CoA + 3-oxo-cis-hexadec-9-enoyl-CoA → acetyl-CoA + cis-tetradec-7-enoyl-CoA in the peroxisome. acetyl-CoA C-acyltransferase (cis-tetradec-7-enoyl-CoA) (EC 2.3.1.16), encoded by A0A3F2Y7V7_DEKBR.
- oxygen + cis-tetradec-7-enoyl-CoA → hydrogen peroxide + trans-2,cis-7-tetradecadienoyl-CoA in the peroxisome. acyl-CoA oxidase (cis-tetradec-7-enoyl-CoA) (EC 1.3.3.6), encoded by A0A3F2XZM1_DEKBR.
- CoA + 3-oxo-cis-tetradec-7-enoyl-CoA → acetyl-CoA + cis-dodec-5-enoyl-CoA in the peroxisome. acetyl-CoA C-acyltransferase (cis-dodec-5-enoyl-CoA) (EC 2.3.1.16), encoded by A0A3F2Y7V7_DEKBR.
- oxygen + cis-dodec-5-enoyl-CoA → hydrogen peroxide + trans-2,cis-5-dodecadienoyl-CoA in the peroxisome. acyl-CoA oxidase (cis-dodec-5-enoyl-CoA) (EC 1.3.3.6), encoded by A0A3F2XZM1_DEKBR.
- trans-2,cis-5-dodecadienoyl-CoA → trans-3,cis-5-dodecadienoyl-CoA in the peroxisome. delta3,delta2-enoyl-CoA isomerase (trans-2,cis-5-dodecadienoyl-CoA) (EC 5.3.3.8), encoded by A0A3F2Y7H6_DEKBR.
- CoA + 3-oxo-cis-dodec-5-enoyl-CoA → acetyl-CoA + cis-dec-3-enoyl-CoA in the peroxisome. acetyl-CoA C-acyltransferase (cis-dec-3-enoyl-CoA) (EC 2.3.1.16), encoded by A0A3F2Y7V7_DEKBR.
- cis-dec-3-enoyl-CoA → trans-dec-2-enoyl-CoA in the peroxisome. delta3,delta2-enoyl-CoA isomerase (cis-dec-3-enoyl-CoA) (EC 5.3.3.8), encoded by A0A3F2Y7H6_DEKBR.
- CoA + 3-oxo-cis-octadec-9-enoyl-CoA → acetyl-CoA + cis-hexadec-7-enoyl-CoA in the peroxisome. acetyl-CoA C-acyltransferase (cis-hexadec-7-enoyl-CoA) (EC 2.3.1.16), encoded by A0A3F2Y7V7_DEKBR.
- oxygen + cis-hexadec-7-enoyl-CoA → hydrogen peroxide + trans-2,cis-7-hexadecadienoyl-CoA in the peroxisome. acyl-CoA oxidase (cis-hexadec-7-enoyl-CoA) (EC 1.3.3.6), encoded by A0A3F2XZM1_DEKBR.
- CoA + 3-oxo-cis-hexadec-7-enoyl-CoA → acetyl-CoA + cis-tetradec-5-enoyl-CoA in the peroxisome. acetyl-CoA C-acyltransferase (cis-tetradec-5-enoyl-CoA) (EC 2.3.1.16), encoded by A0A3F2Y7V7_DEKBR.
- oxygen + cis-tetradec-5-enoyl-CoA → hydrogen peroxide + trans-2,cis-5-tetradecadienoyl-CoA in the peroxisome. acyl-CoA oxidase (cis-tetradec-5-enoyl-CoA) (EC 1.3.3.6), encoded by A0A3F2XZM1_DEKBR.
- trans-2,cis-5-tetradecadienoyl-CoA → trans-3,cis-5-tetradecadienoyl-CoA in the peroxisome. delta3,delta2-enoyl-CoA isomerase (trans-2,cis-5-tetradecadienoyl-CoA) (EC 5.3.3.8), encoded by A0A3F2Y7H6_DEKBR.
- CoA + 3-oxo-cis-tetradec-5-enoyl-CoA → acetyl-CoA + cis-dodec-3-enoyl-CoA in the peroxisome. acetyl-CoA C-acyltransferase (cis-dodec-3-enoyl-CoA) (EC 2.3.1.16), encoded by A0A3F2Y7V7_DEKBR.
- cis-dodec-3-enoyl-CoA → trans-dodec-2-enoyl-CoA in the peroxisome. delta3,delta2-enoyl-CoA isomerase (cis-dodec-3-enoyl-CoA) (EC 5.3.3.8), encoded by A0A3F2Y7H6_DEKBR.
- trans-dodec-3-enoyl-CoA → trans-dodec-2-enoyl-CoA in the peroxisome. delta3,delta2-enoyl-CoA isomerase (trans-dodec-3-enoyl-CoA) (EC 5.3.3.8), encoded by A0A3F2Y7H6_DEKBR.
- trans-tetradec-3-enoyl-CoA → trans-tetradec-2-enoyl-CoA in the peroxisome. delta3,delta2-enoyl-CoA isomerase (trans-tetradec-3-enoyl-CoA) (EC 5.3.3.8), encoded by A0A3F2Y7H6_DEKBR.
- 2-methylbutanal + H+ + NADH → pmet_r_0166 in the cytoplasm. aldehyde dehydrogenase (2-methylbutanol, NAD) (arm), encoded by A0A3F2XYU1_DEKBR or A0A3F2XYX7_DEKBR or A0A3F2Y544_DEKBR or A0A3F2Y1W9_DEKBR.
- pmet_r_0166 + 8.0515e-06 prot_A0A3F2XYU1 → 2-methylbutanol + NAD in the cytoplasm. aldehyde dehydrogenase (2-methylbutanol, NAD) (No1), encoded by A0A3F2XYU1_DEKBR.
- pmet_r_0166 + 8.0515e-06 prot_A0A3F2XYX7 → 2-methylbutanol + NAD in the cytoplasm. aldehyde dehydrogenase (2-methylbutanol, NAD) (No2), encoded by A0A3F2XYX7_DEKBR.
- pmet_r_0166 + 8.0515e-06 prot_A0A3F2Y544 → 2-methylbutanol + NAD in the cytoplasm. aldehyde dehydrogenase (2-methylbutanol, NAD) (No3), encoded by A0A3F2Y544_DEKBR.
- pmet_r_0166 + 8.0515e-06 prot_A0A3F2Y1W9 → 2-methylbutanol + NAD in the cytoplasm. aldehyde dehydrogenase (2-methylbutanol, NAD) (No4), encoded by A0A3F2Y1W9_DEKBR.
- H+ + NADH + phenylacetaldehyde → pmet_r_0169 in the cytoplasm. aldehyde dehydrogenase (2-phenylethanol, NAD) (arm), encoded by A0A3F2XYU1_DEKBR or A0A3F2XYX7_DEKBR or A0A3F2Y544_DEKBR or A0A3F2Y1W9_DEKBR.
- 8.0515e-06 prot_A0A3F2XYU1 + pmet_r_0169 → 2-phenylethanol + NAD in the cytoplasm. aldehyde dehydrogenase (2-phenylethanol, NAD) (No1), encoded by A0A3F2XYU1_DEKBR.
- 8.0515e-06 prot_A0A3F2XYX7 + pmet_r_0169 → 2-phenylethanol + NAD in the cytoplasm. aldehyde dehydrogenase (2-phenylethanol, NAD) (No2), encoded by A0A3F2XYX7_DEKBR.
- 8.0515e-06 prot_A0A3F2Y544 + pmet_r_0169 → 2-phenylethanol + NAD in the cytoplasm. aldehyde dehydrogenase (2-phenylethanol, NAD) (No3), encoded by A0A3F2Y544_DEKBR.
- 8.0515e-06 prot_A0A3F2Y1W9 + pmet_r_0169 → 2-phenylethanol + NAD in the cytoplasm. aldehyde dehydrogenase (2-phenylethanol, NAD) (No4), encoded by A0A3F2Y1W9_DEKBR.
- 3-methylbutanal + H+ + NADH → pmet_r_0179 in the cytoplasm. aldehyde dehydrogenase (isoamyl alcohol, NAD) (arm), encoded by A0A3F2XYU1_DEKBR or A0A3F2XYX7_DEKBR or A0A3F2Y544_DEKBR or A0A3F2Y1W9_DEKBR.
- 8.0515e-06 prot_A0A3F2XYU1 + pmet_r_0179 → isoamylol + NAD in the cytoplasm. aldehyde dehydrogenase (isoamyl alcohol, NAD) (No1), encoded by A0A3F2XYU1_DEKBR.
- 8.0515e-06 prot_A0A3F2XYX7 + pmet_r_0179 → isoamylol + NAD in the cytoplasm. aldehyde dehydrogenase (isoamyl alcohol, NAD) (No2), encoded by A0A3F2XYX7_DEKBR.
- 8.0515e-06 prot_A0A3F2Y544 + pmet_r_0179 → isoamylol + NAD in the cytoplasm. aldehyde dehydrogenase (isoamyl alcohol, NAD) (No3), encoded by A0A3F2Y544_DEKBR.
- 8.0515e-06 prot_A0A3F2Y1W9 + pmet_r_0179 → isoamylol + NAD in the cytoplasm. aldehyde dehydrogenase (isoamyl alcohol, NAD) (No4), encoded by A0A3F2Y1W9_DEKBR.
- H+ + isobutyraldehyde + NADH → pmet_r_0182 in the cytoplasm. aldehyde dehydrogenase (isobutyl alcohol, NAD) (arm), encoded by A0A3F2XYU1_DEKBR or A0A3F2XYX7_DEKBR or A0A3F2Y544_DEKBR or A0A3F2Y1W9_DEKBR.
- 8.0515e-06 prot_A0A3F2XYU1 + pmet_r_0182 → isobutanol + NAD in the cytoplasm. aldehyde dehydrogenase (isobutyl alcohol, NAD) (No1), encoded by A0A3F2XYU1_DEKBR.
- 8.0515e-06 prot_A0A3F2XYX7 + pmet_r_0182 → isobutanol + NAD in the cytoplasm. aldehyde dehydrogenase (isobutyl alcohol, NAD) (No2), encoded by A0A3F2XYX7_DEKBR.
- 8.0515e-06 prot_A0A3F2Y544 + pmet_r_0182 → isobutanol + NAD in the cytoplasm. aldehyde dehydrogenase (isobutyl alcohol, NAD) (No3), encoded by A0A3F2Y544_DEKBR.
- 8.0515e-06 prot_A0A3F2Y1W9 + pmet_r_0182 → isobutanol + NAD in the cytoplasm. aldehyde dehydrogenase (isobutyl alcohol, NAD) (No4), encoded by A0A3F2Y1W9_DEKBR.
- H+ + indol-3-ylacetaldehyde + NADH → pmet_r_0186 in the cytoplasm. aldehyde dehydrogenase (tryptophol, NAD) (arm), encoded by A0A3F2XYU1_DEKBR or A0A3F2XYX7_DEKBR or A0A3F2Y544_DEKBR or A0A3F2Y1W9_DEKBR.
- 8.0515e-06 prot_A0A3F2XYU1 + pmet_r_0186 → NAD + tryptophol in the cytoplasm. aldehyde dehydrogenase (tryptophol, NAD) (No1), encoded by A0A3F2XYU1_DEKBR.
- 8.0515e-06 prot_A0A3F2XYX7 + pmet_r_0186 → NAD + tryptophol in the cytoplasm. aldehyde dehydrogenase (tryptophol, NAD) (No2), encoded by A0A3F2XYX7_DEKBR.
- 8.0515e-06 prot_A0A3F2Y544 + pmet_r_0186 → NAD + tryptophol in the cytoplasm. aldehyde dehydrogenase (tryptophol, NAD) (No3), encoded by A0A3F2Y544_DEKBR.
- 8.0515e-06 prot_A0A3F2Y1W9 + pmet_r_0186 → NAD + tryptophol in the cytoplasm. aldehyde dehydrogenase (tryptophol, NAD) (No4), encoded by A0A3F2Y1W9_DEKBR.
- formaldehyde + glutathione + NAD + 0.0010404 prot_A0A3F2XYX7 → H+ + NADH + S-formylglutathione in the cytoplasm. formaldehyde dehydrogenase (No1), encoded by A0A3F2XYX7_DEKBR.
- 2 acetyl-CoA → acetoacetyl-CoA + CoA in the cytoplasm. acetyl-CoA C-acetyltransferase (EC 2.3.1.9), encoded by A0A3F2Y8B3_DEKBR.
- acetoacetyl-CoA + CoA → 2 acetyl-CoA in the cytoplasm. acetyl-CoA C-acetyltransferase (reversible) (EC 2.3.1.9), encoded by A0A3F2Y8B3_DEKBR.
- 2 acetyl-CoA → acetoacetyl-CoA + CoA in the mitochondrion. acetyl-CoA C-acetyltransferase (EC 2.3.1.9), encoded by A0A3F2Y8B3_DEKBR.
- acetoacetyl-CoA + CoA → 2 acetyl-CoA in the mitochondrion. acetyl-CoA C-acetyltransferase (reversible) (EC 2.3.1.9), encoded by A0A3F2Y8B3_DEKBR.
- ethanol + NAD → acetaldehyde + H+ + NADH in the cytoplasm. alcohol dehydrogenase (ethanol to acetaldehyde) (EC 1.1.1.1), encoded by A0A3F2XYU1_DEKBR or A0A3F2Y544_DEKBR or A0A3F2Y1W9_DEKBR.
- acetaldehyde + H2O + NADP(+) → acetate + 2 H+ + NADPH in the cytoplasm. aldehyde dehydrogenase (acetaldehyde, NADP) (EC 1.2.1.4), encoded by Dekkera_bruxellensis@Seq_1901 or A0A3F2Y088_DEKBR or Dekkera_bruxellensis@Seq_5334.
- acetaldehyde + H+ + NADH → ethanol + NAD in the cytoplasm. alcohol dehydrogenase, (acetaldehyde to ethanol) (EC 1.1.1.1), encoded by A0A3F2XYU1_DEKBR or A0A3F2Y544_DEKBR or A0A3F2Y1W9_DEKBR.
- CoA + ATP + laurate → lauroyl-CoA + AMP + diphosphate in the endoplasmic reticulum membrane. fatty-acid--CoA ligase (dodecanoate), ER membrane (EC 6.2.1.3), encoded by A0A3F2Y457_DEKBR.
- lauroyl-CoA + AMP + diphosphate → CoA + ATP + laurate in the endoplasmic reticulum membrane. fatty-acid--CoA ligase (dodecanoate), ER membrane (reversible) (EC 6.2.1.3), encoded by A0A3F2Y457_DEKBR.
- CoA + ATP + myristate → myristoyl-CoA + AMP + diphosphate in the endoplasmic reticulum membrane. fatty-acid--CoA ligase (tetradecanoate), ER membrane (EC 6.2.1.3), encoded by A0A3F2Y457_DEKBR.
- myristoyl-CoA + AMP + diphosphate → CoA + ATP + myristate in the endoplasmic reticulum membrane. fatty-acid--CoA ligase (tetradecanoate), ER membrane (reversible) (EC 6.2.1.3), encoded by A0A3F2Y457_DEKBR.
- CoA + ATP + palmitate → palmitoyl-CoA + AMP + diphosphate in the endoplasmic reticulum membrane. fatty-acid--CoA ligase (hexadecanoate), ER membrane (EC 6.2.1.3), encoded by A0A3F2Y457_DEKBR.
- palmitoyl-CoA + AMP + diphosphate → CoA + ATP + palmitate in the endoplasmic reticulum membrane. fatty-acid--CoA ligase (hexadecanoate), ER membrane (reversible) (EC 6.2.1.3), encoded by A0A3F2Y457_DEKBR.
- CoA + ATP + palmitoleate → palmitoleoyl-CoA(4-) + AMP + diphosphate in the endoplasmic reticulum membrane. fatty-acid--CoA ligase (hexadecenoate), ER membrane (EC 6.2.1.3), encoded by A0A3F2Y457_DEKBR.
- palmitoleoyl-CoA(4-) + AMP + diphosphate → CoA + ATP + palmitoleate in the endoplasmic reticulum membrane. fatty-acid--CoA ligase (hexadecenoate), ER membrane (reversible) (EC 6.2.1.3), encoded by A0A3F2Y457_DEKBR.
- CoA + ATP + stearate → stearoyl-CoA + AMP + diphosphate in the endoplasmic reticulum membrane. fatty-acid--CoA ligase (octadecanoate), ER membrane (EC 6.2.1.3), encoded by A0A3F2Y457_DEKBR.
- stearoyl-CoA + AMP + diphosphate → CoA + ATP + stearate in the endoplasmic reticulum membrane. fatty-acid--CoA ligase (octadecanoate), ER membrane (reversible) (EC 6.2.1.3), encoded by A0A3F2Y457_DEKBR.
- CoA + ATP + oleate → oleoyl-CoA + AMP + diphosphate in the endoplasmic reticulum membrane. fatty-acid--CoA ligase (octadecenoate), ER membrane (EC 6.2.1.3), encoded by A0A3F2Y457_DEKBR.
- oleoyl-CoA + AMP + diphosphate → CoA + ATP + oleate in the endoplasmic reticulum membrane. fatty-acid--CoA ligase (octadecenoate), ER membrane (reversible) (EC 6.2.1.3), encoded by A0A3F2Y457_DEKBR.
- CoA + ATP + laurate → diphosphate + AMP + lauroyl-CoA in the lipid particle. fatty-acid--CoA ligase (dodecanoate), lipid particle (EC 6.2.1.3), encoded by A0A3F2Y457_DEKBR.
- diphosphate + AMP + lauroyl-CoA → CoA + ATP + laurate in the lipid particle. fatty-acid--CoA ligase (dodecanoate), lipid particle (reversible) (EC 6.2.1.3), encoded by A0A3F2Y457_DEKBR.
- CoA + ATP + myristate → diphosphate + AMP + myristoyl-CoA in the lipid particle. fatty-acid--CoA ligase (tetradecanoate), lipid particle (EC 6.2.1.3), encoded by A0A3F2Y457_DEKBR.
- diphosphate + AMP + myristoyl-CoA → CoA + ATP + myristate in the lipid particle. fatty-acid--CoA ligase (tetradecanoate), lipid particle (reversible) (EC 6.2.1.3), encoded by A0A3F2Y457_DEKBR.
- CoA + ATP + palmitate → diphosphate + AMP + palmitoyl-CoA in the lipid particle. fatty-acid--CoA ligase (hexadecanoate), lipid particle (EC 6.2.1.3), encoded by A0A3F2Y457_DEKBR.
- diphosphate + AMP + palmitoyl-CoA → CoA + ATP + palmitate in the lipid particle. fatty-acid--CoA ligase (hexadecanoate), lipid particle (reversible) (EC 6.2.1.3), encoded by A0A3F2Y457_DEKBR.
- CoA + ATP + palmitoleate → diphosphate + AMP + palmitoleoyl-CoA(4-) in the lipid particle. fatty-acid--CoA ligase (hexadecenoate), lipid particle (EC 6.2.1.3), encoded by A0A3F2Y457_DEKBR.
- diphosphate + AMP + palmitoleoyl-CoA(4-) → CoA + ATP + palmitoleate in the lipid particle. fatty-acid--CoA ligase (hexadecenoate), lipid particle (reversible) (EC 6.2.1.3), encoded by A0A3F2Y457_DEKBR.
- CoA + ATP + stearate → diphosphate + AMP + stearoyl-CoA in the lipid particle. fatty-acid--CoA ligase (octadecanoate), lipid particle (EC 6.2.1.3), encoded by A0A3F2Y457_DEKBR.
- diphosphate + AMP + stearoyl-CoA → CoA + ATP + stearate in the lipid particle. fatty-acid--CoA ligase (octadecanoate), lipid particle (reversible) (EC 6.2.1.3), encoded by A0A3F2Y457_DEKBR.
- CoA + ATP + oleate → diphosphate + AMP + oleoyl-CoA in the lipid particle. fatty-acid--CoA ligase (octadecenoate), lipid particle (EC 6.2.1.3), encoded by A0A3F2Y457_DEKBR.
- diphosphate + AMP + oleoyl-CoA → CoA + ATP + oleate in the lipid particle. fatty-acid--CoA ligase (octadecenoate), lipid particle (reversible) (EC 6.2.1.3), encoded by A0A3F2Y457_DEKBR.
- ATP + CoA + arachidate → AMP + diphosphate + icosanoyl-CoA in the cell envelope. fatty-acid--CoA ligase (arachidate), cell envelope (EC 6.2.1.3), encoded by A0A3F2Y457_DEKBR.
- AMP + diphosphate + icosanoyl-CoA → ATP + CoA + arachidate in the cell envelope. fatty-acid--CoA ligase (arachidate), cell envelope (reversible) (EC 6.2.1.3), encoded by A0A3F2Y457_DEKBR.
- ATP + CoA + behenate → AMP + diphosphate + docosanoyl-CoA in the cell envelope. fatty-acid--CoA ligase (behenate), cell envelope (EC 6.2.1.3), encoded by A0A3F2Y457_DEKBR.
- AMP + diphosphate + docosanoyl-CoA → ATP + CoA + behenate in the cell envelope. fatty-acid--CoA ligase (behenate), cell envelope (reversible) (EC 6.2.1.3), encoded by A0A3F2Y457_DEKBR.
- ATP + CoA + lignoceric acid → AMP + diphosphate + tetracosanoyl-CoA in the cell envelope. fatty-acid--CoA ligase (lignoceric acid), cell envelope (EC 6.2.1.3), encoded by A0A3F2Y457_DEKBR.
- AMP + diphosphate + tetracosanoyl-CoA → ATP + CoA + lignoceric acid in the cell envelope. fatty-acid--CoA ligase (lignoceric acid), cell envelope (reversible) (EC 6.2.1.3), encoded by A0A3F2Y457_DEKBR.
- ATP + CoA + cerotic acid → AMP + diphosphate + hexacosanoyl-CoA in the cell envelope. fatty-acid--CoA ligase (cerotic acid), cell envelope (EC 6.2.1.3), encoded by A0A3F2Y457_DEKBR.
- AMP + diphosphate + hexacosanoyl-CoA → ATP + CoA + cerotic acid in the cell envelope. fatty-acid--CoA ligase (cerotic acid), cell envelope (reversible) (EC 6.2.1.3), encoded by A0A3F2Y457_DEKBR.